Organism: Brachypodium distachyon
Source: MapMan bin assignment (PLAZA 5.0)

Genes assigned to this bin (1):
- LOC100825344 (thiol-disulfide oxidoreductase LTO1)

MapMan bin: Photosynthesis > photophosphorylation > photosystem II > assembly > assembly factor (LTO1)
Identifier: 1.1.1.3.18
Parent bin: Photosynthesis > photophosphorylation > photosystem II > assembly
